Glycolysis in Pseudomonas arsenicoxydans

Class: Carbohydrate degradation. Proteins placed by automatic annotation (unreviewed entries).

Sub-pathway: D-glyceraldehyde 3-phosphate and glycerone phosphate from D-glucose
Step 2 of 4: glucose-6-phosphate isomerase (EC 5.3.1.9). Genes: pgi (CUN61_09960, A0A4P6FZ28), pgi (CUN61_16165, A0A4P6G1Y5), pgi (CUN61_20030, A0A4V0YK71)
  alpha-D-glucose 6-phosphate = beta-D-fructose 6-phosphate [RHEA:11816]
Step 4 of 4: fructose-bisphosphate aldolase (EC 4.1.2.13). Genes: fba (CUN61_07295, A0A4P6FZ24), CUN61_20045 (A0A4P6G4Y4)
  beta-D-fructose 1,6-bisphosphate = D-glyceraldehyde 3-phosphate + dihydroxyacetone phosphate [RHEA:14729]

Sub-pathway: D-glyceraldehyde 3-phosphate from glycerone phosphate
Step 1 of 1: triose-phosphate isomerase (EC 5.3.1.1). Genes: tpiA (CUN61_00875, A0A4P6G0E4), tpiA (CUN61_20035, A0A4P6G3T5)
  D-glyceraldehyde 3-phosphate = dihydroxyacetone phosphate [RHEA:18585]

Sub-pathway: pyruvate from D-glyceraldehyde 3-phosphate
Step 2 of 5: phosphoglycerate kinase (EC 2.7.2.3). Genes: pgk (CUN61_07280, A0A4V0YJI8)
  (2R)-3-phosphoglycerate + ATP = (2R)-3-phospho-glyceroyl phosphate + ADP [RHEA:14801]
Step 3 of 5: phosphoglycerate mutase (2,3-diphosphoglycerate-dependent) (EC 5.4.2.11); phosphoglycerate mutase (2,3-diphosphoglycerate-independent) (EC 5.4.2.12). Genes: gpmI (CUN61_03235, A0A4P6FXL8)
  (2R)-2-phosphoglycerate = (2R)-3-phosphoglycerate [RHEA:15901]
Step 4 of 5: phosphopyruvate hydratase (EC 4.2.1.11). Genes: eno (CUN61_30515, A0A1H0TA06)
  (2R)-2-phosphoglycerate = phosphoenolpyruvate + H2O [RHEA:10164]
Step 5 of 5: pyruvate kinase (EC 2.7.1.40). Genes: pyk (CUN61_13345, A0A4P6G694), pyk (CUN61_29340, A0A4P6GDU7)
  pyruvate + ATP = phosphoenolpyruvate + ADP + H(+) [RHEA:18157]
